Pyruvate fermentation in Flaviflexus ciconiae

Class: Fermentation. Proteins placed by automatic annotation (unreviewed entries).

Sub-pathway: formate from pyruvate
Step 1 of 1: formate C-acetyltransferase (EC 2.3.1.54). Genes: pflB (EJ997_06685, A0A3S9PXM1)
  formate + acetyl-CoA = pyruvate + CoA [RHEA:11844]
